EMBL GEMs Erwinia oleae DAPP PG531: Nitrogen metabolism
Organism: Erwinia oleae DAPP PG531
11 reactions and 9 genes.
The model file names no subsystems; reactions are grouped by the subsystem or pathway that their identifiers have in BiGG, VMH, KEGG or MetaCyc, so a group may be only a fragment of its pathway.

1. 4-(2-Aminoethyl)-1,2-benzenediol:oxygen oxidoreductase(deaminating)(flavin-containing), EC 1.4.99.4
   Dopamine + H2O + O2 → 3,4-Dihydroxyphenylacetaldehyde + Hydrogen peroxide + Ammonium  (periplasm)

2. Allantoinase, EC 3.5.2.5
   Allantoin + H2O → Allantoate + H+  (cytosol)
   Genes: WP_034944515.1 or WP_034950062.1

3. Carbamate kinase, EC 2.7.2.2
   ATP + CO2 + Ammonium ⇌ ADP + Carbamoyl phosphate + 2 H+  (cytosol)
   Genes: WP_034945061.1

4. Cyanate aminohydrolase, EC 4.2.1.104
   Cyanate + 3 H+ + Bicarbonate → 2 CO2 + Ammonium  (cytosol)

5. GLYCL 2, EC 2.1.2.10
   CO2 + 5,10-Methylenetetrahydrofolate + Nicotinamide adenine dinucleotide - reduced + Ammonium → Glycine + Nicotinamide adenine dinucleotide + 5,6,7,8-Tetrahydrofolate  (cytosol)
   Genes: WP_052118320.1

6. Carboxylic acid dissociation
   CO2 + H2O ⇌ Carbonic acid  (cytosol)
   Genes: WP_034944563.1

7. NADH:flavorubredoxin oxidoreductase, EC 1.7.1.14
   H+ + Nicotinamide adenine dinucleotide - reduced + 2 Nitric oxide → H2O + Nitrous oxide + Nicotinamide adenine dinucleotide  (cytosol)
   Genes: WP_034943655.1 and WP_034943658.1

8. Nitrous oxide reductase (nadh), EC 1.7.99.6
   H+ + Nitrous oxide + Nicotinamide adenine dinucleotide - reduced → H2O + Nicotinamide adenine dinucleotide + Nitrogen  (cytosol)
   Genes: WP_034945575.1

9. Phenethylamine oxidase, EC 1.4.3.6
   H2O + O2 + Phenethylamine → Hydrogen peroxide + Ammonium + Phenylacetaldehyde  (periplasm)

10. Tyramine:oxygen oxidoreductase(deaminating)(flavin-containing) (periplasm), EC 1.4.99.4
   H2O + O2 + Tyramine → 4-Hydroxyphenylacetaldehyde + Hydrogen peroxide + Ammonium  (periplasm)

11. Ureidoglycolate hydrolase, EC 3.5.3.19
   2 H+ + H2O + (-)-Ureidoglycolate → CO2 + Glyoxylate + 2 Ammonium  (cytosol)
   Genes: WP_034912539.1